Oxalate degradation in Methylobacterium phyllostachyos

Class: Metabolic intermediate degradation. Proteins placed by automatic annotation (unreviewed entries).

Sub-pathway: CO(2) and formate from oxalate
Step 1 of 2: formyl-CoA transferase (EC 2.8.3.16). Genes: frc (SAMN05216360_10114, A0A1G9QYP0), frc (SAMN05216360_106259, A0A1G9ZFT8)
  formyl-CoA + oxalate = oxalyl-CoA + formate [RHEA:16545]
